Lipopolysaccharide biosynthesis in Roseibium marinum

Class: Bacterial outer membrane biogenesis. Proteins placed by automatic annotation (unreviewed entries).

Member: 3-deoxy-8-phosphooctulonate synthase (EC 2.5.1.55). Genes: kdsA (CLV41_109248, A0A2S3UP42)
  D-arabinose 5-phosphate + phosphoenolpyruvate + H2O = 3-deoxy-alpha-D-manno-2-octulosonate-8-phosphate + phosphate [RHEA:14053]
